Pathway: Motor proteins - Apodemus sylvaticus (European woodmouse)
KEGG pathway asyl04814
Organism: Apodemus sylvaticus (European woodmouse) (Eukaryotes > Animals > Mammals > Rodents)
Projected from a reference pathway through KEGG orthologs, so not all of it need apply to this organism.
Class: Cellular Processes > Cell motility

[Genes]
  Dctn1 (127678833): (RefSeq) dynactin subunit 1 [K04648]
  Actb (127672380): (RefSeq) actin, cytoplasmic 1 [K05692]
  Actg1 (127693448): (RefSeq) actin, cytoplasmic 2 [K05692]
  Myl1 (127692551): myosin light chain 1 [K05738]
  Tnnc1 (127691038): troponin C, slow skeletal and cardiac muscles [K05865]
  Tubal3 (127665021): (RefSeq) tubulin alpha chain-like 3 [K07374]
  Tuba1c (127667632): (RefSeq) tubulin alpha-1C chain [K07374]
  127668227: tubulin alpha-1B chain isoform X1 [K07374]
  127668229: tubulin alpha-1A chain [K07374]
  Tuba8 (127679142): (RefSeq) tubulin alpha-8 chain [K07374]
  127679220: tubulin alpha-3 chain isoform X1 [K07374]
  127679403: tubulin alpha-3 chain [K07374]
  Tuba4a (127692221): (RefSeq) tubulin alpha-4A chain [K07374]
  127664412: tubulin beta-2A chain isoform X1 [K07375]
  Tubb2b (127664832): (RefSeq) tubulin beta-2B chain [K07375]
  Tubb (127669141): (RefSeq) tubulin beta chain [K07375]
  Tubb3 (127671963): (RefSeq) tubulin beta-3 chain isoform X1 [K07375]
  Tubb4b (127685045): (RefSeq) tubulin beta-4B chain [K07375]
  Tubb1 (127686345): (RefSeq) tubulin beta-1 chain [K07375]
  Tubb4a (127692064): (RefSeq) tubulin beta-4A chain [K07375]
  Tubb6 (127698084): (RefSeq) tubulin beta-6 chain [K07375]
  Myo3a (127664781): myosin III [K08834; EC 2.7.11.1]
  Myo3b (127685440): myosin III [K08834; EC 2.7.11.1]
  Tpm3 (127683076): tropomyosin 3 [K09290]
  Myl2 (127672804): myosin regulatory light chain 2 [K10351]
  Myh9 (127667295): (RefSeq) myosin-9 [K10352]
  Myh14 (127669874): (RefSeq) myosin-14 isoform X1 [K10352]
  Myh10 (127695041): (RefSeq) myosin-10 [K10352]
  Myh11 (127695214): (RefSeq) myosin-11 isoform X1 [K10352]
  Acta1 (127671762): actin, alpha skeletal muscle [K10354]
  Myo1f (127670888): (RefSeq) unconventional myosin-If isoform X1 [K10356]
  Myo1a (127671122): (RefSeq) unconventional myosin-Ia [K10356]
  Myo1h (127673397): (RefSeq) unconventional myosin-Ih [K10356]
  Myo1e (127688856): (RefSeq) unconventional myosin-Ie [K10356]
  Myo1b (127692392): (RefSeq) unconventional myosin-Ib isoform X1 [K10356]
  Myo1c (127693712): (RefSeq) unconventional myosin-Ic isoform X1 [K10356]
  Myo1d (127695377): (RefSeq) unconventional myosin-Id isoform X1 [K10356]
  Myo1g (127695845): (RefSeq) unconventional myosin-Ig isoform X1 [K10356]
  Myo5b (127663935): myosin V [K10357]
  Myo5c (127688802): myosin V [K10357]
  Myo5a (127688812): myosin V [K10357]
  Myo6 (127688772): (RefSeq) unconventional myosin-VI isoform X1 [K10358]
  Myo7a (127665763): myosin VIIa [K10359]
  Myo9b (127668819): myosin IX [K10360]
  Myo9a (127688959): myosin IX [K10360]
  Myo15b (127693527): (RefSeq) myosin XVB [K10361]
  Myo15a (127694130): (RefSeq) unconventional myosin-XV [K10361]
  Myo18b (127672518): myosin XVIII [K10362]
  Myo18a (127695162): myosin XVIII [K10362]
  127674391: F-actin-capping protein subunit alpha-1-like [K10364]
  Capza3 (127677737): (RefSeq) F-actin-capping protein subunit alpha-3 [K10364]
  Capza2 (127678374): (RefSeq) F-actin-capping protein subunit alpha-2 [K10364]
  Capza1 (127682859): (RefSeq) F-actin-capping protein subunit alpha-1 [K10364]
  Capzb (127681530): (RefSeq) F-actin-capping protein subunit beta isoform X1 [K10365]
  Tnni1 (127697797): troponin I, slow skeletal muscle [K10371]
  Tnnt1 (127666624): troponin T, slow skeletal muscle [K10372]
  Tpm1 (127688869): (RefSeq) tropomyosin alpha-1 chain isoform X1 [K10373]
  Tpm2 (127680713): tropomyosin 2 [K10374]
  Tpm4 (127668356): tropomyosin 4 [K10375]
  127694247: tubulin gamma-1 chain [K10389]
  Tubg2 (127694248): (RefSeq) tubulin gamma-2 chain [K10389]
  Tubd1 (127694683): (RefSeq) tubulin delta chain isoform X1 [K10390]
  Tube1 (127669507): (RefSeq) tubulin epsilon chain isoform X1 [K10391]
  Kif1b (127681673): kinesin family member 1 [K10392]
  Kif1a (127692231): kinesin family member 1 [K10392]
  Kif1c (127693762): kinesin family member 1 [K10392]
  Kif2a (127666989): (RefSeq) kinesin-like protein KIF2A isoform X1 [K10393]
  Kif24 (127680667): (RefSeq) kinesin-like protein KIF24 [K10393]
  Kif2c (127681147): (RefSeq) kinesin-like protein KIF2C isoform X1 [K10393]
  Kif2b (127694853): (RefSeq) kinesin-like protein KIF2B [K10393]
  Kif3a (127695259): kinesin family member 3A [K10394]
  Kif4a (127674373): kinesin family member 4 [K10395]
  127687877: kinesin family member 4 [K10395]
  Kif5b (127664349): (RefSeq) kinesin-1 heavy chain [K10396; EC 5.6.1.3]
  Kif5a (127671080): (RefSeq) kinesin heavy chain [K10396; EC 5.6.1.3]
  Kif5c (127685352): (RefSeq) kinesin heavy chain [K10396; EC 5.6.1.3]
  Kif9 (127688472): kinesin family member 6/9 [K10397]
  Kif6 (127691945): kinesin family member 6/9 [K10397]
  Kif11 (127687727): (RefSeq) kinesin-like protein KIF11 [K10398]
  Kif12 (127680862): kinesin family member 12 [K10399]
  Kif15 (127688346): kinesin family member 15 [K10400]
  Kif18a (127685700): kinesin family member 18A [K10401]
  Kif20a (127663884): (RefSeq) kinesin-like protein KIF20A [K10402]
  Kif20b (127688075): (RefSeq) kinesin-like protein KIF20B isoform X1 [K10402]
  Kif22 (127696079): kinesin family member 22 [K10403]
  Kif26a (127686907): kinesin family member 26 [K10404]
  Kif26b (127697666): kinesin family member 26 [K10404]
  Kifc1 (127669613): (RefSeq) kinesin-like protein KIFC1 isoform X1 [K10405; EC 5.6.1.4]
  Kifc2 (127668159): kinesin family member C2/C3 [K10406]
  Kifc3 (127672150): kinesin family member C2/C3 [K10406]
  Klc3 (127675558): kinesin light chain [K10407]
  Klc1 (127686909): kinesin light chain [K10407]
  Klc4 (127692107): kinesin light chain [K10407]
  Klc2 (127692525): kinesin light chain [K10407]
  Dnah5 (127667098): dynein axonemal heavy chain [K10408]
  Dnah8 (127669954): dynein axonemal heavy chain [K10408]
  Dnah10 (127672628): dynein axonemal heavy chain [K10408]
  Dnah6 (127677507): dynein axonemal heavy chain [K10408]
  Dnah3 (127679297): dynein axonemal heavy chain [K10408]
  Dnah11 (127686790): dynein axonemal heavy chain [K10408]
  Dnah12 (127690538): dynein axonemal heavy chain [K10408]
  Dnah1 (127691039): dynein axonemal heavy chain [K10408]
  Dnah7 (127692331): dynein axonemal heavy chain [K10408]
  Dnah17 (127693249): dynein axonemal heavy chain [K10408]
  Dnah9 (127693881): dynein axonemal heavy chain [K10408]
  Dnah2 (127695188): dynein axonemal heavy chain [K10408]
  Dnah14 (127697913): dynein axonemal heavy chain [K10408]
  Dnai1 (127680234): dynein axonemal intermediate chain 1 [K10409]
  Dnal1 (127687144): dynein axonemal light chain 1 [K10411]
  Dnal4 (127667932): dynein axonemal light chain 4 [K10412]
  Dync1h1 (127686939): (RefSeq) cytoplasmic dynein 1 heavy chain 1 [K10413]
  Dync2h1 (127689459): (RefSeq) cytoplasmic dynein 2 heavy chain 1 [K10414]
  Dync1i1 (127678345): (RefSeq) cytoplasmic dynein 1 intermediate chain 1 isoform X1 [K10415]
  Dync1i2 (127685449): (RefSeq) cytoplasmic dynein 1 intermediate chain 2 isoform X1 [K10415]
  Dync1li2 (127671556): (RefSeq) cytoplasmic dynein 1 light intermediate chain 2 isoform X1 [K10416]
  Dync1li1 (127688438): (RefSeq) cytoplasmic dynein 1 light intermediate chain 1 [K10416]
  Dync2li1 (127687669): (RefSeq) cytoplasmic dynein 2 light intermediate chain 1 [K10417]
  127666779: dynein light chain LC8-type [K10418]
  Dynll1 (127673052): dynein light chain LC8-type [K10418]
  Dynll2 (127694782): dynein light chain LC8-type [K10418]
  Dynlrb2 (127671825): dynein light chain roadblock-type [K10419]
  127679853: dynein light chain roadblock-type [K10419]
  Dynlrb1 (127686121): dynein light chain roadblock-type [K10419]
  Dynlt1 (127673987): dynein light chain Tctex-type 1/3 [K10420]
  Dynlt3 (127675214): dynein light chain Tctex-type 1/3 [K10420]
  Dctn2 (127670884): (RefSeq) dynactin subunit 2 [K10424]
  Dctn3 (127680678): (RefSeq) dynactin subunit 3 [K10425]
  Dctn4 (127663959): (RefSeq) dynactin subunit 4 [K10426]
  Dctn5 (127697015): (RefSeq) dynactin subunit 5 [K10427]
  Dctn6 (127668676): (RefSeq) dynactin subunit 6 isoform X1 [K10428]
  Dnai2 (127695245): dynein axonemal intermediate chain 2 [K11143]
  Cenpe (127682666): (RefSeq) centromere-associated protein E isoform X1 [K11498]
  Tnnc2 (127684992): troponin C, skeletal muscle [K12042]
  Tnni2 (127678583): troponin I, fast skeletal muscle [K12043]
  Tnni3 (127666562): troponin I, cardiac muscle [K12044]
  Tnnt2 (127697798): troponin T, cardiac muscle [K12045]
  Tnnt3 (127693808): troponin T, fast skeletal muscle [K12046]
  Acta2 (127688448): (RefSeq) actin, aortic smooth muscle [K12313]
  Actc1 (127684536): (RefSeq) actin, alpha cardiac muscle 1 isoform X1 [K12314]
  Actg2 (127678842): (RefSeq) actin, gamma-enteric smooth muscle [K12315]
  Myo10 (127666553): myosin X [K12559]
  Myl3 (127689585): myosin light chain 3 [K12749]
  Myl4 (127693798): myosin light chain 4 [K12750]
  127666945: myosin light polypeptide 6 [K12751]
  Myl6b (127670419): (RefSeq) myosin light chain 6B [K12751]
  Myl6 (127670420): (RefSeq) myosin light polypeptide 6 isoform X1 [K12751]
  127689884: myosin light polypeptide 6-like [K12751]
  Myl7 (127696269): myosin regulatory light chain 7 [K12754]
  Myl9 (127686158): (RefSeq) myosin regulatory light polypeptide 9 [K12755]
  Myl10 (127673116): myosin regulatory light chain 10 [K12756]
  127692091: myosin regulatory light chain 12B [K12757]
  127692092: myosin regulatory light chain RLC-A [K12757]
  Myl11 (127696029): (RefSeq) myosin regulatory light chain 11 [K12758]
  Stard9 (127685777): (RefSeq) stAR-related lipid transfer protein 9 isoform X1 [K16491]
  Hook3 (127668656): (RefSeq) protein Hook homolog 3 [K16536]
  Actr1a (127686376): (RefSeq) alpha-centractin isoform X1 [K16575]
  Actr1b (127692550): (RefSeq) beta-centractin [K16575]
  Actr10 (127687262): (RefSeq) actin-related protein 10 [K16576]
  Bicdl1 (127672398): (RefSeq) BICD family-like cargo adapter 1 isoform X1 [K16756]
  Bicdl2 (127694287): (RefSeq) BICD family-like cargo adapter 2 [K16756]
  Kif23 (127688947): (RefSeq) kinesin-like protein KIF23 isoform X1 [K17387]
  Myo16 (127668833): myosin XVI [K17481]
  Kif13a (127664651): kinesin family member 13 [K17914]
  Kif13b (127691404): kinesin family member 13 [K17914]
  Kif14 (127697128): kinesin family member 14 [K17915]
  Kif16b (127685985): kinesin family member 16B [K17916]
  Kif7 (127667266): kinesin family member 7 [K18806]
  Kif3b (127686092): kinesin family member 3B [K20196]
  Kif3c (127687507): kinesin family member 3C [K20197]
  Kif17 (127681513): kinesin family member 17 [K20198]
  Myo7b (127664196): myosin VIIb [K21868]
  Kif21a (127667895): kinesin family member 21 [K24185]
  Kif21b (127697890): kinesin family member 21 [K24185]
  Kif27 (127665009): kinesin family member 27 [K24186]
  Dnai3 (127682057): dynein axonemal intermediate chain 3 [K24722]
  Dnai4 (127681006): dynein axonemal intermediate chain 4 [K24723]
  Kifap3 (127697445): kinesin-associated protein 3 [K25388]
  Dynlt2 (127673674): dynein light chain Tctex-type 2 [K25419]
  Dynlt4 (127681145): dynein light chain Tctex-type 4 [K25420]
  Dynlt5 (127680024): dynein light chain Tctex-type 5 [K25421]
  Myo19 (127694918): myosin XIX [K25838]
  Kif18b (127694714): (RefSeq) kinesin-like protein KIF18B isoform X1 [K26156]
  127672566: kinesin family member 19 [K26157]
  Kif19 (127695126): kinesin family member 19 [K26157]
